One subsystem of EMBL GEMs Saccharospirillum impatiens DSM 12546, a genome-scale metabolic model of Saccharospirillum impatiens DSM 12546: 5 reactions and 2 genes.
The model file names no subsystems; reactions are grouped by the subsystem or pathway that their identifiers have in BiGG, VMH, KEGG or MetaCyc, so a group may be only a fragment of its pathway.

1. 6-phospho-beta-galactosidase
   H2O + Lactose-6-phosphate => D-Glucose + D-Galactose 6-phosphate  (cytosol)
   Genes: WP_028671545.1

2. Galactose-6-phosphate isomerase
   D-Galactose 6-phosphate <=> D-Tagatose 6-phosphate  (cytosol)

3. Raffinose galactohydrolase, EC 3.2.1.22
   H2O + Raffinose => D-Galactose + Sucrose  (cytosol)
   Genes: WP_084649254.1

4. Beta-glucuronidase (tryptophanyl)
   H2O + Tryptophanyl-beta-D-glucuronide => D-Glucuronate + H+ + L-Tryptophan  (cytosol)

5. Glucuronosyltransferase (tryptophanyl)
   L-Tryptophan + UDP-D-glucuronate <=> UDP + Tryptophanyl-beta-D-glucuronide  (cytosol)

Subsystem: Galactose metabolism